Organism: Olea europaea
Source: MapMan bin assignment (PLAZA 5.0)

Genes assigned to this bin (4):
Oeu022973.2, Oeu042050.1, Oeu059352.1, Oeu063787.1

MapMan bin: External stimuli response > pathogen > defense mechanisms > systemic acquired resistance (SAR) > NPR1-interactive transcription factor (TGA)
Identifier: 26.9.3.1.2
Parent bin: External stimuli response > pathogen > defense mechanisms > systemic acquired resistance (SAR)
